Glycolate biosynthesis in Paragemmobacter aquarius

Class: Organic acid metabolism. Proteins placed by automatic annotation (unreviewed entries).

Sub-pathway: glycolate from 2-phosphoglycolate
Step 1 of 1: phosphoglycolate phosphatase (EC 3.1.3.18). Genes: gph (HYN69_06980, A0A2S0UKE8)
  2-phosphoglycolate + H2O = glycolate + phosphate [RHEA:14369]
